Organism: Oryza sativa Kitaake
Source: MapMan bin assignment (PLAZA 5.0)

Genes assigned to this bin (1):
- OsKitaake03g097300

MapMan bin: Cell cycle organisation > organellar DNA replication > RNA primer removal > mitochondrial RNA exonuclease
Identifier: 13.5.6.2
Parent bin: Cell cycle organisation > organellar DNA replication > RNA primer removal
